Pathway: Acarbose and validamycin biosynthesis - Legionella lansingensis
KEGG pathway llg00525
Organism: Legionella lansingensis (Prokaryotes > Bacteria > other Gammaproteobacteria > Legionella)
The steps and any description are KEGG's general ones. This genome's genes are matched to them by orthology.
Class: Metabolism > Biosynthesis of other secondary metabolites

Reactions
  D-Glucose 1-phosphate => dTDP-glucose. dTTP + D-Glucose 1-phosphate <=> Diphosphate + dTDP-glucose (R02328, EC 2.7.7.24). Catalysed by glucose-1-phosphate thymidylyltransferase: rmlA2 (44548918_01744).
  dTDP-glucose => dTDP-4-oxo-6-deoxy-D-glucose. dTDP-glucose <=> dTDP-4-oxo-6-deoxy-D-glucose + H2O (R06513, EC 4.2.1.46). Catalysed by dTDP-glucose 4,6-dehydratase: rmlB (44548918_01745).
